# Photosynthesis > photophosphorylation > photosystem II > photosynthetic acclimation > non-photochemical quenching (NPQ) > qH-type antenna quenching > NPQ-regulatory protein (ROQH1)

Organism: Oryza sativa Kitaake
Source: MapMan bin assignment (PLAZA 5.0)

Genes assigned to this bin (1):
- OsKitaake03g181600

Identifier: 1.1.1.5.3.2.3
Parent bin: Photosynthesis > photophosphorylation > photosystem II > photosynthetic acclimation > non-photochemical quenching (NPQ) > qH-type antenna quenching
